Organism: Schrenkiella parvula
Source: MapMan bin assignment (PLAZA 5.0)

Genes assigned to this bin (1):
- Sp6g23760

MapMan bin: Photosynthesis > calvin cycle > ribulose-1,5-bisphosphat carboxylase/oxygenase (RuBisCo) activity > RuBisCo assembly > auxiliary co-chaperone (CPN20)
Identifier: 1.2.1.2.2
Parent bin: Photosynthesis > calvin cycle > ribulose-1,5-bisphosphat carboxylase/oxygenase (RuBisCo) activity > RuBisCo assembly
